Organism: Homo sapiens
Evidence: text mining, prediction, high-throughput screens or automatic expansion of pathway diagrams; not curated as such by hand

Text-mined or predicted regulation:
- Transcription factors without a cited paper, each regulates transcription of [this gene product]: CEBPA, CTCF, STAT1 [PAZAR, DoRothEA confidence D]

Target: GOLGA2P5
Identifier: Q9HBQ8
Protein name: Putative golgin subfamily A member 2B